Organism: Schrenkiella parvula
Source: MapMan bin assignment (PLAZA 5.0)

Genes assigned to this bin (1):
- Sp2g29640

MapMan bin: Photosynthesis > photophosphorylation > photosystem II > photosynthetic acclimation > non-photochemical quenching (NPQ) > qE/qZ-type quenching > xanthophyll cycle > zeaxanthin epoxidase (ZEP)
Identifier: 1.1.1.5.3.1.2.2
Parent bin: Photosynthesis > photophosphorylation > photosystem II > photosynthetic acclimation > non-photochemical quenching (NPQ) > qE/qZ-type quenching > xanthophyll cycle
